3-deoxy-D-manno-octulosonate biosynthesis in Rodentibacter myodis

Class: Carbohydrate biosynthesis. Proteins placed by automatic annotation (unreviewed entries).

Sub-pathway: 3-deoxy-D-manno-octulosonate from D-ribulose 5-phosphate
Step 2 of 3: 3-deoxy-8-phosphooctulonate synthase (EC 2.5.1.55). Genes: kdsA (BKL49_04795, A0A1V3JRG2)
  D-arabinose 5-phosphate + phosphoenolpyruvate + H2O = 3-deoxy-alpha-D-manno-2-octulosonate-8-phosphate + phosphate [RHEA:14053]
